Organism: Paramesorhizobium deserti. Proteins placed by automatic annotation (unreviewed entries).

Sub-pathway: D-alanine from L-alanine
Step 1 of 1: alanine racemase (EC 5.1.1.1). Genes: ATN84_24270 (A0A135HY17)
  L-alanine = D-alanine [RHEA:20249]

Pathway: D-alanine biosynthesis (amino-acid biosynthesis) in Paramesorhizobium deserti.
